Organism: Cenchrus purpureus
Source: MapMan bin assignment (PLAZA 5.0)

Phosphoglucan, water dikinase (2):
GWHGAORA015060, GWHGAORA058099

Dikinase regulator (2):
GWHGAORA026127, GWHGAORA054310

MapMan bin: Carbohydrate metabolism > starch metabolism > degradation > phosphorylation
Identifier: 3.2.3.1
Parent bin: Carbohydrate metabolism > starch metabolism > degradation
Child terms with annotated genes: Carbohydrate metabolism > starch metabolism > degradation > phosphorylation > phosphoglucan, water dikinase (PWD) (2); Carbohydrate metabolism > starch metabolism > degradation > phosphorylation > dikinase regulator (ESV1) (2)
